A KEGG organism pathway
Organism: Alcaligenes aquatilis (Prokaryotes > Bacteria > Betaproteobacteria > Alcaligenes)
Projected from a reference pathway through KEGG orthologs, so not all of it need apply to this organism.
Only part of this genome's gene assignments is listed here.

## Genes
* gspD (D3M96_02510): general secretion pathway protein D [K02453]
* gspE (D3M96_02520): type II secretion system protein GspE [K02454; EC 7.4.2.8]
* gspE (D3M96_15110): type II secretion system protein GspE [K02454; EC 7.4.2.8]
* gspF (D3M96_02525): general secretion pathway protein F [K02455]
* gspF (D3M96_15105): general secretion pathway protein F [K02455]
* gspG (D3M96_02490): general secretion pathway protein G [K02456]
* gspG (D3M96_15155): general secretion pathway protein G [K02456]
* gspH (D3M96_02570): general secretion pathway protein H [K02457]
* gspH (D3M96_15150): general secretion pathway protein H [K02457]
* gspI (D3M96_02565): general secretion pathway protein I [K02458]
* gspI (D3M96_15145): general secretion pathway protein I [K02458]
* secA (D3M96_04750): preprotein translocase subunit SecA [K03070; EC 7.4.2.8]
* secB (D3M96_17570): preprotein translocase subunit SecB [K03071]
* secD (D3M96_04275): preprotein translocase subunit SecD [K03072]
* secE (D3M96_19625): preprotein translocase subunit SecE [K03073]
* secF (D3M96_04270): preprotein translocase subunit SecF [K03074]
* secG (D3M96_14080): preprotein translocase subunit SecG [K03075]
* secY (D3M96_19295): preprotein translocase subunit SecY [K03076]
* D3M96_02425: signal recognition particle protein [K03106; EC 3.6.5.4]
* ftsY (D3M96_15830): fused signal recognition particle receptor [K03110]
* tatA (D3M96_18435): sec-independent protein translocase protein TatA [K03116]
* tatB (D3M96_18440): sec-independent protein translocase protein TatB [K03117]
* tatC (D3M96_18445): sec-independent protein translocase protein TatC [K03118]
* virB11 (D3M96_16420): P-type DNA transfer ATPase VirB11 [K03196; EC 7.4.2.8]
* D3M96_16375: VirB4 family type IV secretion\/conjugal transfer ATPase [K03199; EC 7.4.2.8]
* yajC (D3M96_04280): preprotein translocase subunit YajC [K03210]
* yidC (D3M96_19800): YidC/Oxa1 family membrane protein insertase [K03217]
* tssI (D3M96_10820): type VI secretion system secreted protein VgrG [K11904]
* tssI (D3M96_18315): type VI secretion system secreted protein VgrG [K11904]
* tssJ (D3M96_18240): type VI secretion system protein VasD [K11906]
* tssH (D3M96_10825): type VI secretion system protein VasG [K11907]
* D3M96_07575: VWA domain-containing protein [K11912; EC 2.7.11.1]

The pathway described above: Bacterial secretion system - Alcaligenes aquatilis
KEGG pathway aaqu03070
Class: Environmental Information Processing > Membrane transport
